Organism: Streptomyces violaceoruber. Proteins placed by automatic annotation (unreviewed entries).

Member: cytochrome-c oxidase (EC 7.1.1.9). Genes: B1H20_07655 (A0A1V0U7R6), B1H20_33620 (A0A1V0UKP3)
  4 Fe(II)-[cytochrome c] + O2 + 8 H(+)(in) = 4 Fe(III)-[cytochrome c] + 2 H2O + 4 H(+)(out) [RHEA:11436]

Pathway: oxidative phosphorylation (energy metabolism) in Streptomyces violaceoruber.
